Organism: Caballeronia catudaia. Proteins placed by automatic annotation (unreviewed entries).

Sub-pathway: UDP-N-acetyl-alpha-D-glucosamine from N-acetyl-alpha-D-glucosamine 1-phosphate
Step 1 of 1: UDP-N-acetylglucosamine diphosphorylase (EC 2.7.7.23); glucosamine-1-phosphate N-acetyltransferase (EC 2.3.1.157). Genes: glmU (AWB75_04772, A0A158CA41)
  N-acetyl-alpha-D-glucosamine 1-phosphate + UTP + H(+) = UDP-N-acetyl-alpha-D-glucosamine + diphosphate [RHEA:13509]
  alpha-D-glucosamine 1-phosphate + acetyl-CoA = N-acetyl-alpha-D-glucosamine 1-phosphate + CoA + H(+) [RHEA:13725]

Pathway: UDP-N-acetyl-alpha-D-glucosamine biosynthesis (nucleotide-sugar biosynthesis) in Caballeronia catudaia.
